# RNA polymerase - Pteropus alecto (black flying fox)
KEGG pathway pale03020
Organism: Pteropus alecto (black flying fox) (Eukaryotes > Animals > Mammals > Chiroptera)
Derived from the reference map by orthology, which does not show that the pathway is active here.
Class: Genetic Information Processing > Transcription

Genes:
- POLR1A (102880357): DNA-directed RNA polymerase I subunit RPA1 isoform X1 [K02999; EC 2.7.7.6]
- POLR1H (102897189): DNA-directed RNA polymerase I subunit RPA12 isoform X2 [K03000]
- POLR1B (102892000): DNA-directed RNA polymerase I subunit RPA2 [K03002; EC 2.7.7.6]
- POLR1F (102892922): DNA-directed RNA polymerase I subunit RPA43 [K03004]
- POLR1E (102894569): DNA-directed RNA polymerase I subunit RPA49 [K03005]
- POLR2A (102885614): DNA-directed RNA polymerase II subunit RPB1 isoform X1 [K03006; EC 2.7.7.6]
- POLR2L (102878984): DNA-directed RNA polymerases I, II, and III subunit RPABC5 [K03007]
- POLR2J (102897120): DNA-directed RNA polymerase II subunit RPB11-a [K03008]
- POLR2K (102894671): DNA-directed RNA polymerases I, II, and III subunit RPABC4 [K03009]
- POLR2B (102879872): DNA-directed RNA polymerase II subunit RPB2 [K03010; EC 2.7.7.6]
- POLR2C (102890873): DNA-directed RNA polymerase II subunit RPB3 [K03011]
- POLR2D (102882561): DNA-directed RNA polymerase II subunit RPB4 [K03012]
- POLR2E (102877935): DNA-directed RNA polymerases I, II, and III subunit RPABC1 isoform X1 [K03013]
- POLR2F (102881812): DNA-directed RNA polymerases I, II, and III subunit RPABC2 isoform X1 [K03014]
- POLR2G (102887999): DNA-directed RNA polymerase II subunit RPB7 isoform X2 [K03015]
- POLR2H (102878376): DNA-directed RNA polymerases I, II, and III subunit RPABC3 [K03016]
- POLR2I (102892810): DNA-directed RNA polymerase II subunit RPB9 [K03017]
- POLR3A (102894253): DNA-directed RNA polymerase III subunit RPC1 [K03018; EC 2.7.7.6]
- POLR3K (102882563): DNA-directed RNA polymerase III subunit RPC10 [K03019]
- POLR1D (102883866): DNA-directed RNA polymerases I and III subunit RPAC2 [K03020]
- POLR3B (102885258): DNA-directed RNA polymerase III subunit RPC2 [K03021; EC 2.7.7.6]
- POLR3H (102890985): DNA-directed RNA polymerase III subunit RPC8 isoform X3 [K03022]
- POLR3C (102895355): DNA-directed RNA polymerase III subunit RPC3 isoform X1 [K03023]
- POLR3G (102885088): DNA-directed RNA polymerase III subunit RPC7 isoform X2 [K03024]
- POLR3GL (102897471): DNA-directed RNA polymerase III subunit RPC7-like isoform X1 [K03024]
- POLR3F (102897061): DNA-directed RNA polymerase III subunit RPC6 [K03025]
- POLR3D (102897722): DNA-directed RNA polymerase III subunit RPC4 [K03026]
- POLR1C (102892413): DNA-directed RNA polymerases I and III subunit RPAC1 [K03027]
- POLR3E (102897434): DNA-directed RNA polymerase III subunit RPC5 isoform X1 [K14721]
- POLR2M (102896728): protein GRINL1A [K21987]
- CRCP (102881735): DNA-directed RNA polymerase III subunit RPC9 isoform X1 [K25304]
- POLR1G (102891694): DNA-directed RNA polymerase I subunit RPA34 [K25436]
